Multi-process regulation > Programmed Cell Death (PCD) system > vacuole-mediated cell death > cysteine proteinase (VPE)
Amborella trichopoda, MapMan bin assignment (PLAZA 5.0)

Identifier: 27.2.4.1
Parent bin: Multi-process regulation > Programmed Cell Death (PCD) system > vacuole-mediated cell death

Genes assigned to this bin (4):
ATR0665G086 ATR0665G040 ATR0665G048 ATR0789G139
